L-tryptophan biosynthesis in Blautia pseudococcoides

Class: Amino-acid biosynthesis. Proteins placed by automatic annotation (unreviewed entries).

Sub-pathway: L-tryptophan from chorismate
Step 1 of 5: anthranilate synthase (EC 4.1.3.27). Genes: trpE (A4V09_05840, A0A1C7I6L0)
  chorismate + L-glutamine = anthranilate + pyruvate + L-glutamate + H(+) [RHEA:21732]
Step 2 of 5: anthranilate phosphoribosyltransferase (EC 2.4.2.18). Genes: trpD (A4V09_23850, A0A1V0QEK2)
  N-(5-phospho-beta-D-ribosyl)anthranilate + diphosphate = 5-phospho-alpha-D-ribose 1-diphosphate + anthranilate [RHEA:11768]
Step 3 of 5: phosphoribosylanthranilate isomerase (EC 5.3.1.24). Genes: trpF (A4V09_05855, A0A1C7I9W9)
  N-(5-phospho-beta-D-ribosyl)anthranilate = 1-(2-carboxyphenylamino)-1-deoxy-D-ribulose 5-phosphate [RHEA:21540]
Step 4 of 5: indole-3-glycerol-phosphate synthase (EC 4.1.1.48). Genes: trpC (A4V09_05850, A0A1C7I8I3)
  1-(2-carboxyphenylamino)-1-deoxy-D-ribulose 5-phosphate + H(+) = (1S,2R)-1-C-(indol-3-yl)glycerol 3-phosphate + CO2 + H2O [RHEA:23476]
Step 5 of 5: tryptophan synthase (EC 4.2.1.20). Genes: trpB (A4V09_04335, A0A1C7I5T7), trpB (A4V09_05860, A0A1C7I6Q2), trpA (A4V09_05865, A0A1C7I6U8)
  (1S,2R)-1-C-(indol-3-yl)glycerol 3-phosphate + L-serine = D-glyceraldehyde 3-phosphate + L-tryptophan + H2O [RHEA:10532]
